Organism: Hordeum vulgare
Source: MapMan bin assignment (PLAZA 5.0)

Genes assigned to this bin (1):
- Horvu_MOREX_7H01G707600

MapMan bin: RNA processing > organelle machinery > RNA modification > C-to-U RNA editing > PPR-type RNA editing factor activities > RNA editing factor (REME2/PGL1)
Identifier: 16.11.3.3.4.24
Parent bin: RNA processing > organelle machinery > RNA modification > C-to-U RNA editing > PPR-type RNA editing factor activities
